One subsystem of Gut microbiome atlas model msp_0599, a genome-scale metabolic model of unclassified Prevotella (metagenomic species pangenome msp_0599): 54 reactions.
The model file names no subsystems; reactions are grouped by the subsystem or pathway that their identifiers have in BiGG, VMH, KEGG or MetaCyc, so a group may be only a fragment of its pathway.

reaction | equation | compartment | EC | gene rule | PMID
rxn00107 | ATP + 2'-Deoxy-5-hydroxymethylcytidine-5'-diphosphate <-> ADP + 2'-Deoxy-5-hydroxymethylcytidine-5'-triphosphate | cytosol | 2.7.4.6 | - | -
ATP:nucleoside-diphosphate phosphatransferase | ATP + UDP <-> ADP + UTP | cytosol | 2.7.4.6 | - | -
UTP:cytidine 5'-phosphotransferase | UTP + Cytidine -> UDP + CMP | cytosol | 2.7.1.48 | - | -
UTP:ammonia ligase(ADP-forming) | ATP + NH3 + UTP <-> ADP + Phosphate + CTP + 2 H+ | cytosol | 6.3.4.2 | - | -
CTP pyrophosphohydrolase | H2O + CTP -> PPi + CMP | cytosol | 3.6.1.8 | - | -
ATP:nucleoside-diphosphate phosphatransferase | ATP + CDP <-> ADP + CTP | cytosol | 2.7.4.6 | - | -
UTP:ammonia ligase(ADP-forming) | H2O + ATP + L-Glutamine + UTP -> ADP + Phosphate + L-Glutamate + CTP + 2 H+ | cytosol | 6.3.4.2 | - | -
Uridine triphosphate pyrophosphohydrolase | H2O + UTP -> PPi + UMP | cytosol | 3.6.1.8, 3.6.1.19 | - | -
ATP:nucleoside-phosphate phosphotransferase | ATP + UMP <-> ADP + UDP | cytosol | 2.7.4.4, 2.7.4.14, 2.7.4.22, 2.7.4.- | - | -
Uridine 5'-monophosphate phosphohydrolase | H2O + UMP -> Phosphate + H+ + Uridine | cytosol | 3.1.3.5, 3.1.3.5 | - | -
ATP:uridine 5'-phosphotransferase | ATP + Uridine -> ADP + UMP | cytosol | 2.7.1.48 | - | -
Orotidine-5'-phosphate carboxy-lyase | H+ + Orotidylic acid <-> CO2 + UMP | cytosol | 4.1.1.23 | - | -
UTP:uridine 5'-phosphotransferase | UTP + Uridine -> UDP + UMP | cytosol | 2.7.1.48 | - | -
GTP:uridine 5'-phosphotransferase | GTP + Uridine -> GDP + UMP | cytosol | 2.7.1.48 | - | -
ITP:uridine 5'-phosphotransferase | ITP + Uridine -> IDP + UMP | cytosol | 2.7.1.48 | - | -
Uridine:orthophosphate ribosyltransferase | Phosphate + H+ + Uridine <-> Uracil + Ribose 1-phosphate | cytosol | 2.4.2.2, 2.4.2.3 | - | -
UMP:pyrophosphate phosphoribosyltransferase | Uracil + PRPP -> PPi + UMP | cytosol | 2.4.2.9 | - | -
deoxyuridine:orthophosphate 2-deoxy-D-ribosyltransferase | Phosphate + H+ + Deoxyuridine <-> Uracil + deoxyribose-1-phosphate | cytosol | 2.4.2.1, 2.4.2.4, 2.4.2.23, 2.4.2.2 | - | -
dGTP:uridine 5'-phosphotransferase | dGTP + Uridine -> UMP + dGDP | cytosol | 2.7.1.48 | - | -
dUTP:uridine 5'-phosphotransferase | Uridine + dUTP -> UMP + dUDP | cytosol | 2.7.1.48 | - | -
ATP:dTMP phosphotransferase | ATP + dUMP <-> ADP + dUDP | cytosol | 2.7.4.4, 2.7.4.9 | - | -
ATP:nucleoside-diphosphate phosphatransferase | ATP + dUDP <-> ADP + dUTP | cytosol | 2.7.4.6 | - | -
dUTP nucleotidohydrolase | H2O + dUTP -> PPi + dUMP | cytosol | 3.6.1.19, 3.6.1.23 | - | -
5'-nucleotidase (dUMP) | H2O + dUMP -> Phosphate + H+ + Deoxyuridine | cytosol | 3.1.3.5, 3.1.3.5 | - | -
ATP:deoxyuridine 5'-phosphotransferase | ATP + Deoxyuridine -> ADP + dUMP | cytosol | 2.7.1.21 | - | -
dUTP:cytidine 5'-phosphotransferase | dUTP + Cytidine -> CMP + dUDP | cytosol | 2.7.1.48 | - | -
Ribonucleotide reductase: UTP | UTP + trdrd -> H2O + dUTP + trdox | cytosol | 1.17.4.2 | - | -
UDPglucose pyrophosphohydrolase | H2O + UDP-glucose -> Glucose-1-phosphate + UMP | cytosol | 3.6.1.8, 3.6.1.9, 3.6.1.45 | - | -
Cytidine-5'-monophosphate phosphoribo(deoxyribo)hydrolase | H2O + CMP <-> ribose-5-phosphate + Cytosine | cytosol | 3.2.2.10 | - | -
Cytidine-5'-monophosphate phosphohydrolase | H2O + CMP -> Phosphate + H+ + Cytidine | cytosol | 3.1.3.5, 3.1.3.5 | - | -
ATP:cytidine 5'-phosphotransferase | ATP + Cytidine -> ADP + CMP | cytosol | 2.7.1.48 | - | -
GTP:cytidine 5'-phosphotransferase | GTP + Cytidine -> GDP + CMP | cytosol | 2.7.1.48 | - | -
ITP:cytidine 5'-phosphotransferase | ITP + Cytidine -> CMP + IDP | cytosol | 2.7.1.48 | - | -
Cytidine aminohydrolase | H2O + H+ + Cytidine -> NH3 + Uridine | cytosol | 3.5.4.5 | - | -
dGTP:cytidine 5'-phosphotransferase | dGTP + Cytidine -> CMP + dGDP | cytosol | 2.7.1.48 | - | -
ATP:CMP phosphotransferase | ATP + CMP <-> ADP + CDP | cytosol | 2.7.4.14 | - | -
Carbon-dioxide:L-glutamine amido-ligase (ADP-forming, | H2O + 2 ATP + L-Glutamine + H2CO3 -> 2 ADP + Phosphate + L-Glutamate + H+ + Carbamoylphosphate | cytosol | 6.3.5.5 | - | -
Carbamoyl-phosphate:L-aspartate carbamoyltransferase | L-Aspartate + Carbamoylphosphate -> Phosphate + 2 H+ + N-Carbamoyl-L-aspartate | cytosol | 2.1.3.2 | - | -
(S)-Dihydroorotate amidohydrolase | H2O + S-Dihydroorotate <-> H+ + N-Carbamoyl-L-aspartate | cytosol | 3.5.2.3 | - | -
P1,P4-Bis(5'-nucleosyl)-tetraphosphate nucleotidohydrolase | H2O + UppppU -> UTP + UMP | cytosol | 3.6.1.17 | - | -
(S)-Dihydroorotate:(acceptor) oxidoreductase | NADH + H+ + Orotate -> NAD + S-Dihydroorotate | cytosol | 1.3.1.14, 1.3.99.11, 1.3.3.2 | - | -
Orotidine-5'-phosphate:pyrophosphate phosphoribosyltransferase | PRPP + Orotate -> PPi + Orotidylic acid | cytosol | 2.4.2.10 | - | -
ATP:dTMP phosphotransferase | ATP + dTMP <-> ADP + dTDP | cytosol | 2.7.4.12, 2.7.4.9 | - | -
5,6-Dihydrouracil amidohydrolase | H2O + Hydrouracil -> H+ + 3-Ureidopropanoate | cytosol | 3.5.2.2 | - | -
N-Carbamoyl-beta-alanine amidohydrolase | H2O + 2 H+ + 3-Ureidopropanoate -> CO2 + NH3 + beta-Alanine | cytosol | 3.5.1.6 | - | -
Deoxycytidine aminohydrolase | H2O + H+ + Deoxycytidine -> NH3 + Deoxyuridine | cytosol | 3.5.4.14, 3.5.4.5 | - | -
5,6-Dihydrothymine amidohydrolase | H2O + Dihydrothymine -> H+ + 3-Ureidoisobutyrate | cytosol | 3.5.2.2 | - | -
3-Ureidoisobutyrate amidohydrolase | H2O + 2 H+ + 3-Ureidoisobutyrate -> CO2 + NH3 + 3-Aminoisobutanoate | cytosol | 3.5.1.6 | - | -
2',3'-Cyclic UMP 3'-nucleotidohydrolase | H2O + 2',3'-Cyclic UMP -> 3'-UMP | cytosol | 3.1.4.16 | - | -
Uridine 3'-monophosphate phosphohydrolase | H2O + 3'-UMP -> Phosphate + H+ + Uridine | cytosol | 3.1.3.6 | - | -
2',3'-Cyclic CMP 3'-nucleotidohydrolase | H2O + 2',3'-Cyclic CMP -> 3'-CMP | cytosol | 3.1.4.16 | - | -
Cytidine 3'-phosphate phosphohydrolase | H2O + 3'-CMP -> Phosphate + H+ + Cytidine | cytosol | 3.1.3.6 | - | -
TRDR | NADP + trdrd -> NADPH + H+ + trdox | cytosol | 1.6.4.5, 1.8.1.9 | - | -
2'-Deoxyuridine 5'-diphosphate:oxidized-thioredoxin | UDP + trdrd -> H2O + dUDP + trdox | cytosol | 1.17.4.1 | - | -

Subsystem: Pyrimidine metabolism